FRS-mediated FGFR3 signaling

Organism: Gallus gallus
Source: Reactome R-GGA-5654706

Inferred computationally, by protein orthology, from the curated human pathway; names of forms and residue numbers follow that pathway's proteins.

References, PMID: 10377388, 11447289, 9182757, 15863030, 16682955, 18452557

Parent pathway: Downstream signaling of activated FGFR3

Steps in order:

(1) Activated FGFR3 binds FRS3
Activated FGFR3 + FRS3 => Activated FGFR3:FRS3
Compartment: plasma membrane
Where:
  Activated FGFR3 = any of Activated FGFR3b homodimer, Activated FGFR3c homodimer
  Activated FGFR3b homodimer = complex of HS, 2 p-6Y-FGFR3b (FGFR3), 2 FGFR3b-binding FGFs
  HS = heparan sulfate
  p-6Y-FGFR3b (FGFR3): with O4'-phospho-L-tyrosine at 579, O4'-phospho-L-tyrosine at 649, O4'-phospho-L-tyrosine at 650, O4'-phospho-L-tyrosine at 726, O4'-phospho-L-tyrosine at 762, O4'-phospho-L-tyrosine at 772
  FGFR3b-binding FGFs = any of FGF1, FGF8-1, FGF9, FGF18, FGF20
  Activated FGFR3c homodimer = complex of HS, 2 p-6Y-FGFR3c (FGFR3), 2 FGFR2c-binding FGFs
  p-6Y-FGFR3c (FGFR3): with O4'-phospho-L-tyrosine at 577, O4'-phospho-L-tyrosine at 647, O4'-phospho-L-tyrosine at 648, O4'-phospho-L-tyrosine at 724, O4'-phospho-L-tyrosine at 760, O4'-phospho-L-tyrosine at 770
  FGFR2c-binding FGFs = any of FGF1, FGF2(143-288), FGF4(31-206), FGF5-1, FGF8-1, FGF9, FGF16, FGF18, FGF20, GalNAc-T178-FGF23(25-251)
  GalNAc-T178-FGF23(25-251): with O-(N-acetylamino)galactosyl-L-threonine at 178
  Activated FGFR3:FRS3 = complex of Activated FGFR3, FRS3
References, PMID: 19187780, 10629055, 15094036, 9660748
Follows, from another pathway: Autocatalytic phosphorylation of FGFR3b (in FGFR3b ligand binding and activation); Autocatalytic phosphorylation of FGFR3c (in FGFR3c ligand binding and activation)
Next: step 2

(2) Activated FGFR3 phosphorylates FRS3
5 ATP [cytosol] + Activated FGFR3:FRS3 [plasma membrane] => 5 ADP [cytosol] + Activated FGFR3:p-FRS3 [plasma membrane]
Catalysed by: Activated FGFR3:FRS3 [plasma membrane], protein tyrosine kinase activity (EC 2.7.10.2)
Where:
  Activated FGFR3:p-FRS3 = complex of Activated FGFR3, p-5Y-FRS3
  p-5Y-FRS3: with O4'-phospho-L-tyrosine at 192, O4'-phospho-L-tyrosine at 287, O4'-phospho-L-tyrosine at 322, O4'-phospho-L-tyrosine at 417, O4'-phospho-L-tyrosine at 455
References, PMID: 12419216, 9182757
Next: step 5, step 8

(3) Activated FGFR3 binds FRS2
Activated FGFR3 + FRS2(1-508) => Activated FGFR3:FRS2
Compartment: plasma membrane
Where:
  Activated FGFR3:FRS2 = complex of Activated FGFR3, FRS2(1-508)
References, PMID: 18373495, 10629055, 9660748
Follows, from another pathway: Autocatalytic phosphorylation of FGFR3b (in FGFR3b ligand binding and activation); Autocatalytic phosphorylation of FGFR3c (in FGFR3c ligand binding and activation)
Next: step 4

(4) Activated FGFR3 phosphorylates FRS2
Activated FGFR3:FRS2 [plasma membrane] + 6 ATP [cytosol] => 6 ADP [cytosol] + Activated FGFR3:p-FRS2 [plasma membrane]
Catalysed by: Activated FGFR3:FRS2 [plasma membrane], protein tyrosine kinase activity (EC 2.7.10.2)
Inhibited by: Activated FGFR3:p-8T-FRS2 [plasma membrane]
Where:
  Activated FGFR3:p-FRS2 = complex of Activated FGFR3, phospho-FRS2(1-508) {O4'-phospho-L-tyrosine at 436, O4'-phospho-L-tyrosine at 196, O4'-phospho-L-tyrosine at 306, O4'-phospho-L-tyrosine at 349, O4'-phospho-L-tyrosine at 392, O4'-phospho-L-tyrosine at 471}
  Activated FGFR3:p-8T-FRS2 = complex of Activated FGFR3, phospho-FRS2(2-508) {O-phospho-L-threonine at 132, O-phospho-L-threonine at 135, O-phospho-L-threonine at 138, O-phospho-L-threonine at 376, O-phospho-L-threonine at 452, O-phospho-L-threonine at 455, O-phospho-L-threonine at 458, O-phospho-L-threonine at 463}
References, PMID: 9632781, 12026167, 9182757, 8780727
Next: step 5, step 8
Leads on, in another pathway, to: Activated FGFR3:p-FRS2 binds GRB2:GAB1:PIK3R1 (in PI-3K cascade:FGFR3)

(5) Activated FGFR3:p-FRS bind to PPTN11
Activated FGFR3:p-FRS [plasma membrane] + PTPN11 [cytosol] => Activated FGFR3:p-FRS:PTPN11 [plasma membrane]
Where:
  Activated FGFR3:p-FRS = any of Activated FGFR3:p-FRS2, Activated FGFR3:p-FRS3
  Activated FGFR3:p-FRS:PTPN11 = complex of Activated FGFR3:p-FRS, PTPN11
References, PMID: 14534538, 9632781
Next: step 6

(6) Activated FGFR3 phosphorylates PPTN11
2 ATP [cytosol] + Activated FGFR3:p-FRS:PTPN11 [plasma membrane] => 2 ADP [cytosol] + Activated FGFR3:p-FRS:p-PTPN11 [plasma membrane]
Catalysed by: Activated FGFR3:p-FRS:PTPN11 [plasma membrane], protein tyrosine kinase activity (EC 2.7.10.2)
Where:
  Activated FGFR3:p-FRS:p-PTPN11 = complex of p-Y542,Y580-PTPN11, Activated FGFR3:p-FRS
  p-Y542,Y580-PTPN11: with O4'-phospho-L-tyrosine at 542, O4'-phospho-L-tyrosine at 580
References, PMID: 9299490, 14534538, 18373495
Next: step 7
Leads on, in another pathway, to: Activated FGFR3:p-FRS2:p-PPTN11 binds GRB2:GAB1:PI3KR1 (in PI-3K cascade:FGFR3); p-CBL:GRB2 binds p-FRS2:activated FGFR3 (in Negative regulation of FGFR3 signaling)

(7) Activated FGFR3:p-FRS:p-PTPN11 activates RAS nucleotide exchange
GTP [cytosol] + p21 RAS:GDP [plasma membrane] => p21 RAS:GTP [plasma membrane] + GDP [cytosol]
Positive regulators: Activated FGFR3:p-FRS:p-PTPN11 [plasma membrane]
Where:
  p21 RAS:GDP = complex of mature p21 RAS, GDP
  mature p21 RAS = any of S-Farn-Me PalmS NRAS, S-Farn-Me-2xPalmS HRAS
  S-Farn-Me PalmS NRAS: with S-farnesyl-L-cysteine methyl ester at 186, S-palmitoyl-L-cysteine at 181
  S-Farn-Me-2xPalmS HRAS: with S-farnesyl-L-cysteine methyl ester at 186, S-palmitoyl-L-cysteine at 181, S-palmitoyl-L-cysteine at 184
  p21 RAS:GTP = complex of mature p21 RAS, GTP
References, PMID: 9632781, 17227708, 18452557

(8) Activated FGFR3:pFRS binds GRB2:SOS1
Activated FGFR3:p-FRS [plasma membrane] + GRB2-1:SOS1 [cytosol] => Activated FGFR3:p-FRS:GRB2:SOS1 [plasma membrane]
Where:
  GRB2-1:SOS1 = complex of SOS1, GRB2-1
  Activated FGFR3:p-FRS:GRB2:SOS1 = complex of Activated FGFR3:p-FRS, GRB2-1:SOS1
References, PMID: 11353842, 9182757, 7559490, 11447289, 8780727
Next: step 9
Leads on, in another pathway, to: RAS GEFs promote RAS nucleotide exchange (in RAF/MAP kinase cascade)

(9) Activated FGFR3:p-FRS2:GRB2:SOS1 activates RAS nucleotide exchange
GTP [cytosol] + p21 RAS:GDP [plasma membrane] => p21 RAS:GTP [plasma membrane] + GDP [cytosol]
Catalysed by: Activated FGFR3:p-FRS:GRB2:SOS1 [plasma membrane], guanyl-nucleotide exchange factor activity
References, PMID: 8493579

Genes (18): FGF1, FGF16, FGF18, FGF2, FGF20, FGF23, FGF4, FGF5, FGF8, FGF9, FGFR3, FRS2, FRS3, GRB2, HRAS, NRAS, PTPN11, SOS1